Vesicle trafficking > post-Golgi trafficking > target membrane fusion > membrane fusion complexes > R-type SNARE longin components > SEC22-group component
Oryza sativa Kitaake, MapMan bin assignment (PLAZA 5.0)

Identifier: 22.3.5.1.5.3
Parent bin: Vesicle trafficking > post-Golgi trafficking > target membrane fusion > membrane fusion complexes > R-type SNARE longin components

Genes assigned to this bin (4):
OsKitaake01g094900 OsKitaake03g370100 OsKitaake06g069000 OsKitaake08g109700
